A KEGG organism pathway
Organism: Ursus americanus (American black bear) (Eukaryotes > Animals > Mammals > Carnivora)
Derived from the reference map by orthology, which does not show that the pathway is active here.

[Reaction sequence 1]
1) sn-Glycerol 3-phosphate => 1-Acyl-sn-glycerol 3-phosphate. sn-Glycerol 3-phosphate + Acyl-CoA <=> 1-Acyl-sn-glycerol 3-phosphate + CoA (R00851, EC 2.3.1.15). Catalysed by glycerol-3-phosphate O-acyltransferase 1/2: GPAT2 (123799690), GPAM (123795961); glycerol-3-phosphate O-acyltransferase 3/4: GPAT4 (123780299), GPAT3 (123787957).
2) 1-Acyl-sn-glycerol 3-phosphate => Phosphatidate. Phosphatidate + CoA <=> 1-Acyl-sn-glycerol 3-phosphate + Acyl-CoA (R02241, EC 2.3.1.51). Catalysed by lysophosphatidate acyltransferase: AGPAT2 (123796346), AGPAT1 (123790967); lysocardiolipin and lysophospholipid acyltransferase: LCLAT1 (123799867); lysophospholipid acyltransferase 1/2: MBOAT1 (123791043), MBOAT2 (123778540); lysophosphatidic acid acyltransferase / lysophosphatidylinositol acyltransferase: AGPAT4 (123797539), AGPAT3 (123777496); lysophosphatidiate acyltransferase: AGPAT5 (123800896).
3) Phosphatidate => 1,2-Diacyl-sn-glycerol. Phosphatidate + H2O <=> 1,2-Diacyl-sn-glycerol + Orthophosphate (R02239, EC 3.1.3.4). Catalysed by phospholipid phosphatase: PLPP3 (123795386), PLPP2 (123797112), PLPP1 (123790186); phosphatidate phosphatase LPIN: LPIN2 (123782059), LPIN3 (123796997), LPIN1 (123778545); diacylglycerol diphosphate phosphatase / phosphatidate phosphatase: PLPP5 (123780443).
4) 1,2-Diacyl-sn-glycerol => Triacylglycerol. Triacylglycerol + CoA <=> 1,2-Diacyl-sn-glycerol + Acyl-CoA (R02251, EC 2.3.1.20). Catalysed by diacylglycerol O-acyltransferase 1: DGAT1 (123779353); diacylglycerol O-acyltransferase 2: DGAT2 (123804196); 2-acylglycerol O-acyltransferase 3: MOGAT3 (123777276).

[Reaction sequence 2]
1) Triacylglycerol => 1,2-Diacyl-sn-glycerol. Triacylglycerol + H2O <=> 1,2-Diacyl-sn-glycerol + Fatty acid (R02250, EC 3.1.1.3). Catalysed by bile salt-stimulated lipase: CEL (123775687); patatin-like phospholipase domain-containing protein 3: PNPLA3 (123780722); pancreatic triacylglycerol lipase: PNLIP (123795846); pancreatic lipase-related protein 1: PNLIPRP1 (123795847); pancreatic lipase-related protein 2: 123795848; pancreatic lipase-related protein 3: PNLIPRP3 (123795845); gastric triacylglycerol lipase: LIPF (123795497); patatin-like phospholipase domain-containing protein 2: PNPLA2 (123775516); hepatic triacylglycerol lipase: LIPC (123785134); endothelial lipase: LIPG (123787379).
2) 1,2-Diacyl-sn-glycerol => 1-Acylglycerol. 1,2-Diacyl-sn-glycerol + H2O <=> 1-Acylglycerol + Fatty acid (R02687, EC 3.1.1.3). Catalysed by bile salt-stimulated lipase: CEL; patatin-like phospholipase domain-containing protein 3: PNPLA3; pancreatic triacylglycerol lipase: PNLIP; pancreatic lipase-related protein 1: PNLIPRP1; pancreatic lipase-related protein 2: 123795848; pancreatic lipase-related protein 3: PNLIPRP3; gastric triacylglycerol lipase: LIPF; patatin-like phospholipase domain-containing protein 2: PNPLA2; hepatic triacylglycerol lipase: LIPC; endothelial lipase: LIPG.
3) 1-Acylglycerol => Glycerol. 1-Acylglycerol + H2O <=> Glycerol + Fatty acid (R01351, EC 3.1.1.23). Catalysed by acylglycerol lipase: MGLL (123801975); abhydrolase domain-containing protein 16A: ABHD16A (123791000).

[Further reactions]
* Glycerol => sn-Glycerol 3-phosphate. ATP + Glycerol <=> ADP + sn-Glycerol 3-phosphate (R00847, EC 2.7.1.30). Catalysed by glycerol kinase: GK (123780103), GK2 (123787486).
* 1-Acylglycerol => 1-Acyl-sn-glycerol 3-phosphate. ATP + 1-Acylglycerol <=> ADP + 1-Acyl-sn-glycerol 3-phosphate (R02757, EC 2.7.1.94). Catalysed by acylglycerol kinase: AGK (123788866).
* 1-Acylglycerol => 1,2-Diacyl-sn-glycerol. Acyl-CoA + 1-Acylglycerol <=> CoA + 1,2-Diacyl-sn-glycerol (R03755, EC 2.3.1.22). Catalysed by 2-acylglycerol O-acyltransferase 3: MOGAT3; 2-acylglycerol O-acyltransferase 2: MOGAT2 (123804254); 2-acylglycerol O-acyltransferase 1: MOGAT1 (123778103).
* 1,2-Diacyl-sn-glycerol => Phosphatidate. ATP + 1,2-Diacyl-sn-glycerol <=> ADP + Phosphatidate (R02240, EC 2.7.1.107). Catalysed by diacylglycerol kinase (ATP): DGKK (123785080), DGKZ (123799577), DGKH (123801157), DGKG (123786623), DGKA (123787270), DGKI (123788906), DGKB (123789217), DGKD (123790049), DGKE (123776901), DGKQ (123777818).
* Digalactosyl-diacylglycerol => 1,2-Diacyl-3-beta-D-galactosyl-sn-glycerol. Digalactosyl-diacylglycerol + H2O <=> 1,2-Diacyl-3-beta-D-galactosyl-sn-glycerol + D-Galactose (R04470, EC 3.2.1.22). Catalysed by alpha-galactosidase: GLA (123793931).
* Triacylglycerol => Fatty acid + 1,2-Diacyl-sn-glycerol. Glycerol + Fatty acid <=> Triacylglycerol (R01350, EC 3.1.1.34). Catalysed by lipoprotein lipase: LPL (123789904).
* 1-Acylglycerol => 1,2-Diacyl-sn-glycerol. 2,3-Dehydroacyl-CoA + 1-Acylglycerol <=> CoA + 1,2-Diacyl-sn-glycerol (R03756, EC 2.3.1.22). Catalysed by 2-acylglycerol O-acyltransferase 3: MOGAT3; 2-acylglycerol O-acyltransferase 2: MOGAT2; 2-acylglycerol O-acyltransferase 1: MOGAT1.
* Glycerone => Glycerone phosphate. ATP + Glycerone <=> ADP + Glycerone phosphate (R01011, EC 2.7.1.29). Catalysed by triose/dihydroxyacetone kinase / FAD-AMP lyase (cyclizing): TKFC (123785113).
* Glycerol <=> D-Glyceraldehyde. Glycerol + NAD+ <=> D-Glyceraldehyde + NADH + H+ (R01036, EC 1.1.1.21). Catalysed by aldehyde reductase: AKR1B1 (123788933).
* D-Glyceraldehyde <=> D-Glycerate. D-Glyceraldehyde + NAD+ + H2O <=> D-Glycerate + NADH + H+ (R01752, EC 1.2.1.3). Catalysed by aldehyde dehydrogenase (NAD+): ALDH3A2 (123779704), ALDH1B1 (123781178), ALDH2 (123778961), ALDH16A1 (123776301); aldehyde dehydrogenase family 9 member A1: ALDH9A1 (123800139); aldehyde dehydrogenase family 7 member A1: ALDH7A1 (123790399).
* D-Glycerate => 2-Phospho-D-glycerate. D-Glycerate + ATP <=> 2-Phospho-D-glycerate + ADP (R08572, EC 2.7.1.165). Catalysed by glycerate 2-kinase: GLYCTK (123798729).
* Glycerol <=> D-Glyceraldehyde. Glycerol + NADP+ <=> D-Glyceraldehyde + NADPH + H+ (R01041, EC 1.1.1.2, 1.1.1.21). Catalysed by alcohol dehydrogenase (NADP+): AKR1A1 (123793759); aldehyde reductase: AKR1B1.

[Compounds on the reference map, across all species]
UDP-glucose; Acyl-CoA; sn-Glycerol 3-phosphate; D-Glucose 1-phosphate; Glycerone phosphate; Glycerol; Fatty acid; Acyl-[acyl-carrier protein]; Glycerone; 3-Phospho-D-glycerate; D-Glycerate; Phosphatidate; Triacylglycerol; D-Glyceraldehyde; 2-Phospho-D-glycerate; 1,2-Diacyl-sn-glycerol; 1-Acyl-sn-glycerol 3-phosphate; 3-Hydroxypropanal; 1-Acylglycerol; Acyl phosphate; Propane-1,3-diol; 1,2-Diacyl-3-beta-D-galactosyl-sn-glycerol; 3-D-Glucosyl-1,2-diacylglycerol; 2-Acyl-3-O-(beta-D-galactosyl)-sn-glycerol; 1,2-Diacyl-3-[3-(alpha-D-N-acetylneuraminyl)-beta-D-galactosyl]-sn-glycerol; 3-beta-D-Galactosyl-sn-glycerol; Digalactosyl-diacylglycerol; Acyl1-monogalactosyl-diacylglycerol; Diglucosyldiacylglycerol; Glycerophosphoglycoglycerolipid; Lipoteichoic acid; 1,2-Diacyl-3-alpha-D-glucosyl-sn-glycerol; alpha-Kojibiosyldiacylglycerol; UDP-6-sulfoquinovose; Sulfoquinovosyldiacylglycerol; Glycerophosphoglycoglycerolipid; Lipoteichoic acid; 1,2-Diacyl-3-O-[beta-D-galactosyl-(1->6)-beta-D-galactosyl]-sn-glycerol

The pathway described above: Glycerolipid metabolism - Ursus americanus (American black bear)
KEGG pathway uar00561
Class: Metabolism > Lipid metabolism

[Modules complete in this genome]
* Acylglycerol degradation (M00098)
* Triacylglycerol biosynthesis (M00089)

[Related pathways]
* Glycolysis / Gluconeogenesis; Fatty acid degradation; Glycerophospholipid metabolism
